# Pentose and glucuronate interconversions - Haliscomenobacter hydrossis
KEGG pathway hhy00040
Organism: Haliscomenobacter hydrossis (Prokaryotes > Bacteria > Bacteroidota > Haliscomenobacter)
The steps and any description are KEGG's general ones. This genome's genes are matched to them by orthology.
Class: Metabolism > Carbohydrate metabolism

Galacturonate degradation, bacteria, galacturonate => pyruvate + glyceraldehyde-3P (module M00631, complete in this genome):
1. D-Galacturonate <=> D-Tagaturonate (R01983, EC 5.3.1.12). Catalysed by glucuronate isomerase: Halhy_4400.
2. D-Tagaturonate => D-Altronate. D-Altronate + NAD+ <=> D-Tagaturonate + NADH + H+ (R02555, EC 1.1.1.58). Catalysed by tagaturonate reductase: Halhy_4398.
3. D-Altronate => 2-Dehydro-3-deoxy-D-gluconate. D-Altronate <=> 2-Dehydro-3-deoxy-D-gluconate + H2O (R01540, EC 4.2.1.7). Catalysed by altronate hydrolase: Halhy_4399.
4. 2-Dehydro-3-deoxy-D-gluconate <=> 2-Dehydro-3-deoxy-6-phospho-D-gluconate. ATP + 2-Dehydro-3-deoxy-D-gluconate <=> ADP + 2-Dehydro-3-deoxy-6-phospho-D-gluconate (R01541, EC 2.7.1.45). Catalysed by 2-dehydro-3-deoxygluconokinase: Halhy_4401.
5. 2-Dehydro-3-deoxy-6-phospho-D-gluconate <=> Pyruvate + D-Glyceraldehyde 3-phosphate. 2-Dehydro-3-deoxy-6-phospho-D-gluconate <=> D-Glyceraldehyde 3-phosphate + Pyruvate (R05605, EC 4.1.2.14). Catalysed by 2-dehydro-3-deoxyphosphogluconate aldolase / (4S)-4-hydroxy-2-oxoglutarate aldolase: Halhy_4402.

Further reactions:
* UDP-glucose <=> UDP-glucuronate. UDP-glucose + H2O + 2 NAD+ <=> UDP-glucuronate + 2 NADH + 2 H+ (R00286, EC 1.1.1.22). Catalysed by UDPglucose 6-dehydrogenase: Halhy_3371.
* beta-D-Glucuronoside => D-Glucuronate. H2O + beta-D-Glucuronoside <=> D-Glucuronate + Alcohol (R01478, EC 3.2.1.31). Catalysed by beta-glucuronidase: Halhy_3727.
* Xylitol <=> D-Xylulose. Xylitol + NAD+ <=> D-Xylulose + NADH + H+ (R01896, EC 1.1.1.14). Catalysed by L-iditol 2-dehydrogenase: Halhy_5183.
* D-Xylulose <=> D-Xylulose 5-phosphate. ATP + D-Xylulose <=> ADP + D-Xylulose 5-phosphate (R01639, EC 2.7.1.17). Catalysed by xylulokinase: Halhy_3319.
* Pectin => Pectate. Pectin + n H2O <=> n Methanol + Pectate (R02362, EC 3.1.1.11). Catalysed by pectinesterase: Halhy_4396.
* D-Glucuronate <=> D-Fructuronate (R01482, EC 5.3.1.12). Catalysed by glucuronate isomerase: Halhy_4400.
* D-Mannonate <=> 2-Dehydro-3-deoxy-D-gluconate. D-Mannonate <=> 2-Dehydro-3-deoxy-D-gluconate + H2O (R05606, EC 4.2.1.8). Catalysed by mannonate dehydratase: Halhy_1062, Halhy_6249.
* 3-Dehydro-L-gulonate <=> (4R,5S)-4,5,6-Trihydroxy-2,3-dioxohexanoate. 3-Dehydro-L-gulonate + NAD+ <=> (4R,5S)-4,5,6-Trihydroxy-2,3-dioxohexanoate + NADH + H+ (R02637, EC 1.1.1.130). Catalysed by 3-dehydro-L-gulonate 2-dehydrogenase: Halhy_6468.
* 3-Dehydro-L-gulonate <=> (4R,5S)-4,5,6-Trihydroxy-2,3-dioxohexanoate. 3-Dehydro-L-gulonate + NADP+ <=> (4R,5S)-4,5,6-Trihydroxy-2,3-dioxohexanoate + NADPH + H+ (R02639, EC 1.1.1.130). Catalysed by 3-dehydro-L-gulonate 2-dehydrogenase: Halhy_6468.
* L-Xylulose <=> L-Lyxose (R01906, EC 5.3.1.-). Catalysed by L-rhamnose isomerase / sugar isomerase: Halhy_4952.
* 2-Dehydro-3-deoxy-D-xylonate => 2,5-Dioxopentanoate. 2-Dehydro-3-deoxy-D-xylonate <=> 2,5-Dioxopentanoate + H2O (R09186, EC 4.2.1.141). Catalysed by 2-dehydro-3-deoxy-D-arabinonate dehydratase: Halhy_0224.
* 2,5-Dioxopentanoate => 2-Oxoglutarate. 2,5-Dioxopentanoate + NADP+ + H2O <=> 2-Oxoglutarate + NADPH + H+ (R00264, EC 1.2.1.26). Catalysed by 2,5-dioxopentanoate dehydrogenase: Halhy_1215.
* D-Xylose <=> D-Xylulose (R01432, EC 5.3.1.5). Catalysed by xylose isomerase: Halhy_3320.
* Xylitol => D-Xylose. Xylitol + Oxygen <=> D-Xylose + Hydrogen peroxide (R07152, EC 1.1.3.41). Catalysed by alditol oxidase: Halhy_6020.
* 5-Dehydro-4-deoxy-D-glucuronate <=> (4S)-4,6-Dihydroxy-2,5-dioxohexanoate (R04383, EC 5.3.1.17). Catalysed by 4-deoxy-L-threo-5-hexosulose-uronate ketol-isomerase: Halhy_4382.
* 4-Deoxy-L-threo-hex-4-enopyranuronate <=> 5-Dehydro-4-deoxy-D-glucuronate (R13196, EC 4.2.99.25). Catalysed by unsaturated pyranuronate lyase: Halhy_4397.
* 2-Dehydro-3-deoxy-D-gluconate <=> (4S)-4,6-Dihydroxy-2,5-dioxohexanoate. 2-Dehydro-3-deoxy-D-gluconate + NAD+ <=> (4S)-4,6-Dihydroxy-2,5-dioxohexanoate + NADH + H+ (R01542, EC 1.1.1.127). Catalysed by 2-dehydro-3-deoxy-D-gluconate 5-dehydrogenase: Halhy_4381.
* D-Ribulose 5-phosphate <=> D-Xylulose 5-phosphate (R01529, EC 5.1.3.1). Catalysed by ribulose-phosphate 3-epimerase: Halhy_1842.
* D-Ribulose <=> D-Ribulose 5-phosphate. ATP + D-Ribulose <=> ADP + D-Ribulose 5-phosphate (R01526, EC 2.7.1.16). Catalysed by L-ribulokinase: Halhy_0353.
* L-Arabinose <=> L-Ribulose (R01761, EC 5.3.1.4). Catalysed by L-arabinose isomerase: Halhy_0355.
* L-Ribulose <=> L-Ribulose 5-phosphate. ATP + L-Ribulose <=> ADP + L-Ribulose 5-phosphate (R02439, EC 2.7.1.16). Catalysed by L-ribulokinase: Halhy_0353.
* L-Ribulose 5-phosphate <=> L-Xylulose 5-phosphate (R03244, EC 5.1.3.22). Catalysed by L-ribulose-5-phosphate 3-epimerase: Halhy_2281.
* L-Ribulose 5-phosphate <=> D-Xylulose 5-phosphate (R05850, EC 5.1.3.4). Catalysed by L-ribulose-5-phosphate 4-epimerase: Halhy_0354.

Modules complete in this genome:
* Galacturonate degradation, bacteria, galacturonate => pyruvate + glyceraldehyde-3P (M00631)
